Protein modification > phosphorylation > TKL protein kinase superfamily > protein kinase (LRR-I)
Daucus carota, MapMan bin assignment (PLAZA 5.0)

Identifier: 18.4.1.1
Parent bin: Protein modification > phosphorylation > TKL protein kinase superfamily

Genes assigned to this bin (6):
- DCAR_022514
- DCAR_011004
- DCAR_020871
- DCAR_026489
- DCAR_012645
- DCAR_010758
